L-tryptophan biosynthesis in Chryseobacterium polytrichastri

Class: Amino-acid biosynthesis. Proteins placed by automatic annotation (unreviewed entries).

Sub-pathway: L-tryptophan from chorismate
Step 3 of 5: phosphoribosylanthranilate isomerase (EC 5.3.1.24). Genes: trpF (SAMN05444267_100225, A0A1M6QN47)
  N-(5-phospho-beta-D-ribosyl)anthranilate = 1-(2-carboxyphenylamino)-1-deoxy-D-ribulose 5-phosphate [RHEA:21540]
Step 4 of 5: indole-3-glycerol-phosphate synthase (EC 4.1.1.48). Genes: trpC (SAMN05444267_100226, A0A1M6QN83)
  1-(2-carboxyphenylamino)-1-deoxy-D-ribulose 5-phosphate + H(+) = (1S,2R)-1-C-(indol-3-yl)glycerol 3-phosphate + CO2 + H2O [RHEA:23476]
Step 5 of 5: tryptophan synthase (EC 4.2.1.20). Genes: trpA (SAMN05444267_100220, A0A1M6QLZ8), trpB (SAMN05444267_100222, A0A1M6QMT2)
  (1S,2R)-1-C-(indol-3-yl)glycerol 3-phosphate + L-serine = D-glyceraldehyde 3-phosphate + L-tryptophan + H2O [RHEA:10532]
